MapMan bin: Amino acid metabolism > biosynthesis > glutamate family > glutamate-derived amino acids > proline > main pathway
Species: Vaccinium macrocarpon
Database: MapMan bin assignment (PLAZA 5.0)
Identifier: 4.1.1.1.4.1
Parent bin: Amino acid metabolism > biosynthesis > glutamate family > glutamate-derived amino acids > proline
Child terms with annotated genes: Amino acid metabolism > biosynthesis > glutamate family > glutamate-derived amino acids > proline > main pathway > pyrroline-5-carboxylate synthetase (2); Amino acid metabolism > biosynthesis > glutamate family > glutamate-derived amino acids > proline > main pathway > pyrroline-5-carboxylate reductase (1)

Amino acid metabolism > biosynthesis > glutamate family > glutamate-derived amino acids > proline > main pathway > pyrroline-5-carboxylate synthetase (2):
vmacro08635, vmacro10212

Amino acid metabolism > biosynthesis > glutamate family > glutamate-derived amino acids > proline > main pathway > pyrroline-5-carboxylate reductase (1):
vmacro07822
